Phospholipid metabolism in Rhodohalobacter mucosus

Class: Lipid metabolism. Proteins placed by automatic annotation (unreviewed entries).

Member: acyl phosphate:glycerol-3-phosphate acyltransferase (EC 2.3.1.275). Genes: plsY (DDZ15_11480, A0A316TRB4)
  an acyl phosphate + sn-glycerol 3-phosphate = a 1-acyl-sn-glycero-3-phosphate + phosphate [RHEA:34075]
Member: phosphate acyltransferase (EC 2.3.1.274). Genes: plsX (DDZ15_03990, A0A316TS27)
  a fatty acyl-[ACP] + phosphate = an acyl phosphate + holo-[ACP] [RHEA:42292]
